Fatty acid degradation in Burkholderia phytofirmans (strain DSM 17436 / PsJN)
Subsystem of Path2Models BMID000000140786, a genome-scale metabolic model of Burkholderia phytofirmans (strain DSM 17436 / PsJN). It holds 36 reactions and 95 genes.
The model assigns no subsystems; reactions are grouped by the KEGG pathway of their KEGG reaction, so a group may be only a fragment of its pathway. Arrows are two-way because the pipeline did not curate directions.

reaction | equation | compartment | EC | gene rule | PMID
Palmitoyl-CoA:oxygen 2-oxidoreductase | H(+) + palmitoyl-CoA + FAD <=> H(+) + FADH2 + (E)-hexadec-2-enoyl-CoA | intracellular | 1.3.3.6, 1.3.8.7, 1.3.8.8, 1.3.8.9, 1.3.99.-, 1.3.99.13, 1.3.99.3 | Bphyt_1676 or Bphyt_1367 or Bphyt_1718 or Bphyt_6603 | -
(S)-3-Hydroxyhexadecanoyl-CoA hydro-lyase | H2O + (E)-hexadec-2-enoyl-CoA <=> (S)-3-hydroxypalmitoyl-CoA | intracellular | 4.2.1.17, 4.2.1.74 | Bphyt_0484 or Bphyt_0785 or Bphyt_3485 | -
(S)-3-Hydroxyhexadecanoyl-CoA:NAD+ oxidoreductase | H(+) + NADH(2-) + 3-oxopalmitoyl-CoA(4-) <=> NAD(+) + (S)-3-hydroxypalmitoyl-CoA | intracellular | 1.1.1.211, 1.1.1.35 | Bphyt_0662 or Bphyt_1926 or Bphyt_2736 | -
(S)-3-Hydroxybutanoyl-CoA:NAD+ oxidoreductase | H(+) + NADH(2-) + acetoacetyl-CoA(4-) <=> (S)-3-hydroxybutanoyl-CoA(4-) + NAD(+) | intracellular | 1.1.1.157, 1.1.1.211, 1.1.1.35 | Bphyt_0662 or Bphyt_1926 or Bphyt_2736 or Bphyt_1371 or Bphyt_4508 or Bphyt_6899 | -
(S)-3-Hydroxybutanoyl-CoA hydro-lyase | H2O + crotonoyl-CoA(4-) <=> (S)-3-hydroxybutanoyl-CoA(4-) | intracellular | 4.2.1.-, 4.2.1.116, 4.2.1.17, 4.2.1.55 | Bphyt_0484 or Bphyt_0785 or Bphyt_3485 or MetaCyc_GJEX_4751_MONOMER or MetaCyc_GJEX_5173_MONOMER or MetaCyc_GJEX_5244_MONOMER or MetaCyc_GJEX_5528_MONOMER or MetaCyc_GJEX_5718_MONOMER or MetaCyc_GJEX_5719_MONOMER or MetaCyc_GJEX_5843_MONOMER or MetaCyc_GJEX_7242_MONOMER or MetaCyc_GJEX_486_MONOMER or MetaCyc_GJEX_667_MONOMER or MetaCyc_GJEX_789_MONOMER or MetaCyc_GJEX_1377_MONOMER or MetaCyc_GJEX_1706_MONOMER or MetaCyc_GJEX_1758_MONOMER or MetaCyc_GJEX_2201_MONOMER or MetaCyc_GJEX_2398_MONOMER or MetaCyc_GJEX_3028_MONOMER or MetaCyc_GJEX_3537_MONOMER or MetaCyc_GJEX_3540_MONOMER | -
(S)-hydroxyhexanoyl-CoA:NAD+ oxidoreductase | H(+) + NADH(2-) + 3-oxohexanoyl-CoA <=> (S)-3-hydroxyhexanoyl-CoA + NAD(+) | intracellular | 1.1.1.211, 1.1.1.35 | Bphyt_0662 or Bphyt_1926 or Bphyt_2736 | -
(S)-Hydroxyhexanoyl-CoA hydro-lyase | H2O + trans-hex-2-enoyl-CoA <=> (S)-3-hydroxyhexanoyl-CoA | intracellular | 4.2.1.-, 4.2.1.17, 4.2.1.74 | Bphyt_0484 or Bphyt_0785 or Bphyt_3485 | -
(S)-hydroxyoctanoyl-CoA:NAD+ oxidoreductase | H(+) + NADH(2-) + 3-oxooctanoyl-CoA <=> (S)-3-hydroxyoctanoyl-CoA + NAD(+) | intracellular | 1.1.1.211, 1.1.1.35 | Bphyt_0662 or Bphyt_1926 or Bphyt_2736 | -
(S)-Hydroxyoctanoyl-CoA hydro-lyase | H2O + trans-oct-2-enoyl-CoA <=> (S)-3-hydroxyoctanoyl-CoA | intracellular | 4.2.1.17, 4.2.1.74 | Bphyt_0484 or Bphyt_0785 or Bphyt_3485 | -
(S)-hydroxydecanoyl-CoA:NAD+ oxidoreductase | H(+) + NADH(2-) + 3-oxodecanoyl-CoA <=> (S)-3-hydroxydecanoyl-CoA + NAD(+) | intracellular | 1.1.1.211, 1.1.1.35 | Bphyt_0662 or Bphyt_1926 or Bphyt_2736 | -
(S)-Hydroxydecanoyl-CoA hydro-lyase | H2O + trans-dec-2-enoyl-CoA <=> (S)-3-hydroxydecanoyl-CoA | intracellular | 4.2.1.17, 4.2.1.74 | Bphyt_0484 or Bphyt_0785 or Bphyt_3485 or MetaCyc_GJEX_4751_MONOMER or MetaCyc_GJEX_5173_MONOMER or MetaCyc_GJEX_5244_MONOMER or MetaCyc_GJEX_5528_MONOMER or MetaCyc_GJEX_5718_MONOMER or MetaCyc_GJEX_5719_MONOMER or MetaCyc_GJEX_5843_MONOMER or MetaCyc_GJEX_7242_MONOMER or MetaCyc_GJEX_486_MONOMER or MetaCyc_GJEX_667_MONOMER or MetaCyc_GJEX_789_MONOMER or MetaCyc_GJEX_1377_MONOMER or MetaCyc_GJEX_1706_MONOMER or MetaCyc_GJEX_1758_MONOMER or MetaCyc_GJEX_2201_MONOMER or MetaCyc_GJEX_2398_MONOMER or MetaCyc_GJEX_3028_MONOMER or MetaCyc_GJEX_3537_MONOMER or MetaCyc_GJEX_3540_MONOMER | -
(S)-3-hydroxydodecanoyl-CoA:NAD+ oxidoreductase | H(+) + NADH(2-) + 3-oxolauroyl-CoA <=> (S)-3-hydroxylauroyl-CoA + NAD(+) | intracellular | 1.1.1.211, 1.1.1.35 | Bphyt_0662 or Bphyt_1926 or Bphyt_2736 | -
(S)-3-Hydroxydodecanoyl-CoA hydro-lyase | H2O + trans-dodec-2-enoyl-CoA(4-) <=> (S)-3-hydroxylauroyl-CoA | intracellular | 4.2.1.17, 4.2.1.74 | Bphyt_0484 or Bphyt_0785 or Bphyt_3485 | -
primary_alcohol:NAD+ oxidoreductase | H(+) + NADH(2-) + aldehyde <=> NAD(+) + a primary alcohol | intracellular | 1.1.1.1, 1.1.1.71 | Bphyt_0108 or Bphyt_3253 or Bphyt_4061 or Bphyt_5114 or Bphyt_5668 or Bphyt_6316 or MetaCyc_GJEX_5606_MONOMER or MetaCyc_GJEX_6388_MONOMER or MetaCyc_GJEX_1878_MONOMER | -
Alkane,reduced-rubredoxin:oxygen 1-oxidoreductase | A + dioxygen + a reduced rubredoxin <=> H2O + an oxidized rubredoxin + a primary alcohol | intracellular | 1.14.15.3 | Bphyt_5401 | -
Fatty acid,reduced rubredoxin:oxygen oxidoreductase (omega-hydroxylating) | H2O + an oxidized rubredoxin + omega-hydroxy fatty acid <=> dioxygen + a reduced rubredoxin + fatty acid anion | intracellular | 1.14.15.3 | Bphyt_5401 | -
rubredoxin:NAD+ oxidoreductase | H(+) + 2 a reduced rubredoxin + NAD(+) <=> NADH(2-) + 2 an oxidized rubredoxin | intracellular | 1.18.1.1, 1.18.1.3, 1.18.1.4 | Bphyt_7069 | -
(S)-3-Hydroxytetradecanoyl-CoA:NAD+ oxidoreductase | H(+) + NADH(2-) + 3-oxotetradecanoyl-CoA <=> (S)-3-hydroxytetradecanoyl-CoA + NAD(+) | intracellular | 1.1.1.211, 1.1.1.35 | Bphyt_0662 or Bphyt_1926 or Bphyt_2736 | -
(S)-3-Hydroxytetradecanoyl-CoA hydro-lyase | H2O + trans-tetradec-2-enoyl-CoA <=> (S)-3-hydroxytetradecanoyl-CoA | intracellular | 4.2.1.17, 4.2.1.74 | Bphyt_0484 or Bphyt_0785 or Bphyt_3485 | -
Aldehyde:NAD+ oxidoreductase | H2O + aldehyde + NAD(+) <=> 2 H(+) + NADH(2-) + fatty acid anion | intracellular | 1.2.1.3, 1.2.1.5 | Bphyt_0024 or Bphyt_1095 or Bphyt_3959 or Bphyt_5195 or Bphyt_5803 or Bphyt_6025 or Bphyt_6154 or Bphyt_6596 or MetaCyc_GJEX_4086_MONOMER or MetaCyc_GJEX_4245_MONOMER or MetaCyc_GJEX_4445_MONOMER or MetaCyc_GJEX_4732_MONOMER or MetaCyc_GJEX_4929_MONOMER or MetaCyc_GJEX_5246_MONOMER or MetaCyc_GJEX_5591_MONOMER or MetaCyc_GJEX_5808_MONOMER or MetaCyc_GJEX_5875_MONOMER or MetaCyc_GJEX_6097_MONOMER or MetaCyc_GJEX_6226_MONOMER or MetaCyc_GJEX_6671_MONOMER or MetaCyc_GJEX_7144_MONOMER or MetaCyc_GJEX_7270_MONOMER or MetaCyc_GJEX_24_MONOMER or MetaCyc_GJEX_80_MONOMER or MetaCyc_GJEX_1101_MONOMER or MetaCyc_GJEX_1255_MONOMER or MetaCyc_GJEX_1530_MONOMER or MetaCyc_GJEX_2010_MONOMER or MetaCyc_GJEX_2223_MONOMER or MetaCyc_GJEX_2727_MONOMER or MetaCyc_GJEX_3826_MONOMER or MetaCyc_GJEX_4022_MONOMER or MetaCyc_GJEX_2015_MONOMER or MetaCyc_GJEX_5268_MONOMER | -
Fatty acid,reduced-flavoprotein:oxygen oxidoreductase (omega-hydroxylating) | H2O + an oxidized flavoprotein + omega-hydroxy fatty acid <=> a reduced flavoprotein + dioxygen + fatty acid anion | intracellular | 1.14.15.3 | Bphyt_5401 | -
Decanoyl-CoA:(acceptor) 2,3-oxidoreductase | H(+) + FADH2 + trans-dec-2-enoyl-CoA <=> H(+) + decanoyl-CoA + FAD | intracellular | 1.3.3.6, 1.3.8.7, 1.3.8.8, 1.3.99.-, 1.3.99.13, 1.3.99.3 | Bphyt_1676 or Bphyt_1367 or Bphyt_1718 or Bphyt_6603 | -
Decanoyl-CoA:acetyl-CoA C-acyltransferase | CoA + 3-oxolauroyl-CoA <=> acetyl-CoA(4-) + decanoyl-CoA | intracellular | 2.3.1.155, 2.3.1.16, 2.3.1.9 | Bphyt_0663 or Bphyt_3487 | -
butanoyl-CoA:acetyl-CoA C-butanoyltransferase | CoA + 3-oxohexanoyl-CoA <=> acetyl-CoA(4-) + butanoyl-CoA | intracellular | 2.3.1.155, 2.3.1.16, 2.3.1.9 | Bphyt_0461 or Bphyt_1673 or Bphyt_1844 or Bphyt_1850 or Bphyt_1927 or Bphyt_4419 or Bphyt_5925 or Bphyt_0663 or Bphyt_3487 | -
Hexanoyl-CoA:acetyl-CoA C-acyltransferase | CoA + 3-oxooctanoyl-CoA <=> acetyl-CoA(4-) + hexanoyl-CoA | intracellular | 2.3.1.155, 2.3.1.16, 2.3.1.9 | Bphyt_0663 or Bphyt_3487 | -
Octanoyl-CoA:acetyl-CoA C-acyltransferase | CoA + 3-oxodecanoyl-CoA <=> acetyl-CoA(4-) + octanoyl-CoA(4-) | intracellular | 2.3.1.155, 2.3.1.16, 2.3.1.9 | Bphyt_0663 or Bphyt_3487 | -
Lauroyl-CoA:acetyl-CoA C-acyltransferase | CoA + 3-oxotetradecanoyl-CoA <=> acetyl-CoA(4-) + lauroyl-CoA(4-) | intracellular | 2.3.1.155, 2.3.1.16, 2.3.1.9 | Bphyt_0663 or Bphyt_3487 | -
myristoyl-CoA:acetylCoA C-myristoyltransferase | CoA + 3-oxopalmitoyl-CoA(4-) <=> acetyl-CoA(4-) + myristoyl-CoA(4-) | intracellular | 2.3.1.155, 2.3.1.16, 2.3.1.9 | Bphyt_0663 or Bphyt_3487 | -
Acetyl-CoA:acetyl-CoA C-acetyltransferase | CoA + acetoacetyl-CoA(4-) <=> 2 acetyl-CoA(4-) | intracellular | 2.3.1.16, 2.3.1.9 | Bphyt_0461 or Bphyt_1673 or Bphyt_1844 or Bphyt_1850 or Bphyt_1927 or Bphyt_4419 or Bphyt_5925 | -
Tetradecanoyl-CoA:(acceptor) 2,3-oxidoreductase | H(+) + myristoyl-CoA(4-) + FAD <=> H(+) + FADH2 + trans-tetradec-2-enoyl-CoA | intracellular | 1.3.3.6, 1.3.8.7, 1.3.8.8, 1.3.8.9, 1.3.99.-, 1.3.99.13, 1.3.99.3 | Bphyt_1676 or Bphyt_1367 or Bphyt_1718 or Bphyt_6603 | -
Lauroyl-CoA:(acceptor) 2,3-oxidoreductase | H(+) + lauroyl-CoA(4-) + FAD <=> H(+) + FADH2 + trans-dodec-2-enoyl-CoA(4-) | intracellular | 1.3.3.6, 1.3.8.7, 1.3.8.8, 1.3.99.-, 1.3.99.13, 1.3.99.3 | Bphyt_1676 or Bphyt_1367 or Bphyt_1718 or Bphyt_6603 | -
Octanoyl-CoA:oxygen 2-oxidoreductase | H(+) + octanoyl-CoA(4-) + FAD <=> H(+) + FADH2 + trans-oct-2-enoyl-CoA | intracellular | 1.3.3.6, 1.3.8.7, 1.3.8.8, 1.3.99.-, 1.3.99.13, 1.3.99.3 | Bphyt_1676 or Bphyt_1367 or Bphyt_1718 or Bphyt_6603 | -
Hexanoyl-CoA:(acceptor) 2,3-oxidoreductase | H(+) + FADH2 + trans-hex-2-enoyl-CoA <=> H(+) + hexanoyl-CoA + FAD | intracellular | 1.3.3.6, 1.3.8.1, 1.3.8.7, 1.3.8.8, 1.3.99.-, 1.3.99.13, 1.3.99.2, 1.3.99.3 | Bphyt_1676 or Bphyt_5032 or Bphyt_1367 or Bphyt_1718 or Bphyt_6603 | -
Butanoyl-CoA:oxygen 2-oxidoreductase | H(+) + crotonoyl-CoA(4-) + FADH2 <=> H(+) + butanoyl-CoA + FAD | intracellular | 1.3.3.6, 1.3.8.1, 1.3.8.7, 1.3.99.-, 1.3.99.2, 1.3.99.3 | Bphyt_1676 or Bphyt_5032 or Bphyt_1367 or Bphyt_1718 or Bphyt_6603 | -
Glutaryl-CoA:(acceptor) 2,3-oxidoreductase (decarboxylating) | H(+) + CO(2) + crotonoyl-CoA(4-) + FADH2 <=> 2 H(+) + glutaryl-CoA(5-) + FAD | intracellular | 1.3.8.6, 1.3.99.7 | Bphyt_0776 | -
Palmitate:CoA ligase (AMP-forming) | diphosphate(3-) + AMP + palmitoyl-CoA <=> palmitate + CoA + ATP | intracellular | 6.2.1.12, 6.2.1.3 | Bphyt_1672 or Bphyt_3482 or MetaCyc_GJEX_5107_MONOMER or MetaCyc_GJEX_6843_MONOMER or MetaCyc_GJEX_137_MONOMER or MetaCyc_GJEX_1945_MONOMER or MetaCyc_GJEX_3529_MONOMER | -

Genes: Bphyt_1676, Bphyt_1367, Bphyt_1718, Bphyt_6603, Bphyt_5032, Bphyt_0662, Bphyt_1926, Bphyt_2736, Bphyt_1371, Bphyt_4508, Bphyt_6899, Bphyt_0484, Bphyt_0785, Bphyt_3485, MetaCyc_GJEX_4751_MONOMER, MetaCyc_GJEX_5173_MONOMER, MetaCyc_GJEX_5244_MONOMER, MetaCyc_GJEX_5528_MONOMER, MetaCyc_GJEX_5718_MONOMER, MetaCyc_GJEX_5719_MONOMER, MetaCyc_GJEX_5843_MONOMER, MetaCyc_GJEX_7242_MONOMER, MetaCyc_GJEX_486_MONOMER, MetaCyc_GJEX_667_MONOMER, MetaCyc_GJEX_789_MONOMER, MetaCyc_GJEX_1377_MONOMER, MetaCyc_GJEX_1706_MONOMER, MetaCyc_GJEX_1758_MONOMER, MetaCyc_GJEX_2201_MONOMER, MetaCyc_GJEX_2398_MONOMER, MetaCyc_GJEX_3028_MONOMER, MetaCyc_GJEX_3537_MONOMER, MetaCyc_GJEX_3540_MONOMER, Bphyt_0461, Bphyt_1673, Bphyt_1844, Bphyt_1850, Bphyt_1927, Bphyt_4419, Bphyt_5925, Bphyt_0663, Bphyt_3487, Bphyt_5401, Bphyt_0108, Bphyt_3253, Bphyt_4061, Bphyt_5114, Bphyt_5668, Bphyt_6316, MetaCyc_GJEX_5606_MONOMER, MetaCyc_GJEX_6388_MONOMER, MetaCyc_GJEX_1878_MONOMER, Bphyt_0776, Bphyt_0024, Bphyt_1095, Bphyt_3959, Bphyt_5195, Bphyt_5803, Bphyt_6025, Bphyt_6154, Bphyt_6596, MetaCyc_GJEX_4086_MONOMER, MetaCyc_GJEX_4245_MONOMER, MetaCyc_GJEX_4445_MONOMER, MetaCyc_GJEX_4732_MONOMER, MetaCyc_GJEX_4929_MONOMER, MetaCyc_GJEX_5246_MONOMER, MetaCyc_GJEX_5591_MONOMER, MetaCyc_GJEX_5808_MONOMER, MetaCyc_GJEX_5875_MONOMER, MetaCyc_GJEX_6097_MONOMER, MetaCyc_GJEX_6226_MONOMER, MetaCyc_GJEX_6671_MONOMER, MetaCyc_GJEX_7144_MONOMER, MetaCyc_GJEX_7270_MONOMER, MetaCyc_GJEX_24_MONOMER, MetaCyc_GJEX_80_MONOMER, MetaCyc_GJEX_1101_MONOMER, MetaCyc_GJEX_1255_MONOMER, MetaCyc_GJEX_1530_MONOMER, MetaCyc_GJEX_2010_MONOMER, MetaCyc_GJEX_2223_MONOMER, MetaCyc_GJEX_2727_MONOMER, MetaCyc_GJEX_3826_MONOMER, MetaCyc_GJEX_4022_MONOMER, MetaCyc_GJEX_2015_MONOMER, MetaCyc_GJEX_5268_MONOMER, Bphyt_1672, Bphyt_3482, MetaCyc_GJEX_5107_MONOMER, MetaCyc_GJEX_6843_MONOMER, MetaCyc_GJEX_137_MONOMER, MetaCyc_GJEX_1945_MONOMER, MetaCyc_GJEX_3529_MONOMER, Bphyt_7069